Organism: Streptomyces kaniharaensis. Proteins placed by automatic annotation (unreviewed entries).

Other members. Genes: hpnD (F7Q99_24035, A0A6N7L0C4)

Pathway: phytoene biosynthesis (carotenoid biosynthesis) in Streptomyces kaniharaensis.
